β-alanine biosynthesis II

Organism: Camellia sinensis
Source: TeaCyc enzyme list, placed on PMN pathways by enzyme name (computationally predicted pathway/genome database)

Steps:
1. coenzyme A + propanoate + ATP => propanoyl-CoA + diphosphate + AMP (EC 6.2.1.17; PROPIONATE--COA-LIGASE-RXN)
   enzyme: propanoate:CoA ligase (AMP-forming), encoded by CSS0026474
2. propanoyl-CoA + an oxidized electron-transfer flavoprotein + H+ => acryloyl-CoA + a reduced electron-transfer flavoprotein (EC 1.3.8.1; PROPCOASYN-RXN)
   no enzyme is linked to this step in the database
3. acryloyl-CoA + H2O <=> 3-hydroxypropanoyl-CoA (EC 4.2.1.116; RXN-6383)
   no enzyme is linked to this step in the database
4. 3-hydroxypropanoyl-CoA + H2O => H+ + 3-hydroxypropanoate + coenzyme A (EC 3.1.2.4; RXN-6384)
   no enzyme is linked to this step in the database
5. 3-hydroxypropanoate + NAD+ => 3-oxopropanoate + NADH + H+ (EC 1.1.1.59; 3-HYDROXYPROPIONATE-DEHYDROGENASE-RXN)
   no enzyme is linked to this step in the database
6. 3-oxopropanoate + L-alanine => β-alanine + pyruvate (EC 2.6.1.18; 2.6.1.18-RXN)
   no enzyme is linked to this step in the database

Genes (1): CSS0026474

Identifier: PWY-3941
Synonyms: β-alanine biosynthesis from proprionate
Pathway class: β Alanine Biosynthesis
Evidence in the reference record: curator inference

Summary (from the reference record of this pathway):
General information: The existence of a biosynthetic pathway from propionate leading to the formation of β-alanine has been shown to exist in bacteria and plants [PMID 13905315]. In several plants, the synthesis of β-alanine from propionate has been shown by radiotracer ([14C]-propionate) experiments [PMID 13905315]. The exact intermediate steps of the biosynthesis are uncertain and almost no enzyme information is available for this pathway at the time of this review.
